A KEGG organism pathway
Organism: Actinomadura madurae (Prokaryotes > Bacteria > Actinomycetota > Actinomadura)
Genes are placed on KEGG's reference pathway by orthology. The organism may not use every step.

[Interactions and regulation (reference wiring, genes placed by orthology)]
* LUW76_34930 [MMAB] activates Cob(II)alamin by binding.
* Cobamide coenzyme activates scpA.
* Cobamide coenzyme binds meaB.
* meaB binds scpA.

[Genes]
* LUW76_34930: cob(I)yrinic acid a,c-diamide adenosyltransferase [K00798; EC 2.5.1.17]
* meaB (LUW76_00745): methylmalonyl Co-A mutase-associated GTPase MeaB [K07588; EC 3.6.5.-]
* scpA (LUW76_00740): methylmalonyl-CoA mutase [K01847; EC 5.4.99.2]
* metH (LUW76_14700): methionine synthase [K00548; EC 2.1.1.13]

This pathway is Cobalamin transport and metabolism - Actinomadura madurae.
KEGG pathway amaz04980
Class: Organismal Systems > Digestive system
